LOC104800405 targets
Tarenaya hassleriana, PlantRegMap

Product: transcription factor DIVARICATA-like
Method: promoter scan with the factor's binding motif, no further support

Genes with the motif in their promoter (303):
LOC104803780, LOC104824224, LOC104822886, LOC104822313, LOC104810873, LOC104802583, LOC104821195, LOC104815141, LOC104813177, LOC104803568, LOC104799385, LOC104799839, LOC104820435, LOC104801005, LOC104812826, LOC104825297, LOC104802590, LOC104812656, LOC104798440, LOC104815193, LOC104800457, LOC104822985, LOC104824072, LOC104800910, LOC104821345,
LOC104827535, LOC104799805, LOC104817683, LOC104807097, LOC104810287, LOC104805070, LOC104827119, LOC104827542, LOC104824635, LOC104826940, LOC104803437, LOC104820909, LOC104810084, LOC104809269, LOC104814725, LOC104815374, LOC104821024, LOC104799578, LOC104823841, LOC104825323, LOC104799240, LOC104811149, LOC104805058, LOC104824524, LOC104818515,
LOC104804742, LOC104826815, LOC104798606, LOC104811482, LOC104825659, LOC104820745, LOC104810305, LOC104810478, LOC104805351, LOC104822299, LOC104811769, LOC104800874, LOC104811116, LOC104821904, LOC104815914, LOC104812763, LOC104803565, LOC104820851, LOC104808102, TRNAG-CCC, LOC104821133, LOC104808992, LOC104816435, LOC104827260, LOC104808580,
LOC104799435, LOC104823028, LOC104816991, LOC104806489, LOC104799195, LOC104798840, LOC104807496, LOC104816733, LOC104802714, LOC104815864, LOC104823608, LOC104818689, LOC104813744, LOC104813816, LOC104818337, LOC104821232, LOC104803099, LOC104807497, LOC104798367, LOC104815143, LOC104799212, LOC104800371, LOC104819771, LOC104825933, LOC104812864,
LOC104819462, LOC104823606, LOC104812605, LOC104817531, LOC104821346, LOC104804729, LOC104825935, LOC104813743, LOC104802278, LOC104813758, LOC104819562, LOC104802716, LOC104814094, LOC104814312, LOC104800616, LOC104813102, LOC104805371, LOC104814739, LOC104808921, LOC104825276, LOC104814716, LOC104824306, LOC104818453, LOC104810280, LOC104816919,
LOC104803254, LOC104820144, LOC104818925, LOC104810400, LOC104802799, LOC104799334, LOC104826182, LOC104824999, LOC104816994, LOC104824100, TRNAI-UAU, LOC104805183, LOC104827054, LOC104826506, LOC104813386, LOC104801845, LOC104815839, LOC104824870, LOC104820853, LOC104815863, TRNAT-UGU, LOC104818567, LOC104800637, LOC104808202, LOC104819527,
LOC104804257, LOC104804447, LOC104817701, LOC104812080, LOC104802366, LOC104821658, LOC104803203, LOC104817980, LOC104802276, LOC104825292, LOC104808257, LOC104805456, LOC104810556, LOC104801763, LOC104805059, LOC104818455, LOC104803759, LOC104798399, LOC104817166, LOC104799725, LOC104800488, LOC104801501, LOC104806170, LOC104805602, LOC104821520,
LOC104824275, LOC104817330, LOC104817668, LOC104823709, LOC104819302, LOC104811901, LOC104800598, LOC104800739, LOC104798347, LOC104820119, LOC104825926, LOC104810606, LOC104798715, LOC104820367, LOC104815123, LOC104798820, LOC104800323, LOC104807560, LOC104808521, LOC104817019, LOC104814872, LOC104813507, LOC104816793, LOC104826043, LOC104802236,
LOC104820585, LOC104808630, LOC104821105, LOC104818514, LOC104803150, LOC104819368, LOC104826181, LOC104803928, LOC104818614, LOC104815704, LOC104799400, LOC104812645, TRNAH-GUG, LOC104809946, LOC104826045, LOC104802235, LOC104805754, LOC104799999, LOC104803815, LOC104813342, LOC104809641, LOC104816373, LOC104827601, LOC104814596, LOC104813510,
LOC104824527, LOC104823372, LOC104826746, LOC104807356, LOC104810871, LOC104807916, LOC104810950, LOC104806176, LOC104819815, LOC104827524, LOC104803770, LOC104808519, LOC104822892, LOC104824437, LOC104822990, LOC104826628, LOC104810765, LOC104812666, LOC104807795, LOC104826605, LOC104803378, LOC104819772, LOC104821023, LOC104809275, LOC104813020,
LOC104801572, LOC104824703, LOC104822491, LOC104815184, LOC104806560, LOC104810819, LOC104822960, LOC104822820, LOC104804844, LOC104802643, LOC104807613, LOC104823769, LOC104802498, LOC104825698, LOC104800141, LOC104825054, LOC104801727, LOC104814051, LOC104803373, LOC104811713, LOC104804141, LOC104824388, LOC104799424, LOC104807436, LOC104826125,
LOC104817929, LOC104807292, LOC104803281, LOC104827509, LOC104804939, LOC104804400, LOC104821401, LOC104823452, LOC104804557, LOC104804420, LOC104825492, LOC104809827, LOC104803695, LOC104813724, LOC104820197, LOC104806116, LOC104824156, LOC104815009, LOC104803703, LOC104809409, LOC104802453, LOC104811907, LOC104809631, LOC104801764, LOC104815254,
LOC104803701, LOC104800813, LOC104816438
